Peptidoglycan recycling in Bradyrhizobium pachyrhizi

Class: Cell wall biogenesis. Proteins placed by automatic annotation (unreviewed entries).

Member: anhydro-N-acetylmuramic acid kinase (EC 2.7.1.170). Genes: anmK (GPL21_17835, A0A844SIE8)
  1,6-anhydro-N-acetyl-beta-muramate + ATP + H2O = N-acetyl-D-muramate 6-phosphate + ADP + H(+) [RHEA:24952]
